DNA replication in Woeseia oceani

Class: Genetic information processing. Proteins placed by automatic annotation (unreviewed entries).

Member: ribonucleoside-diphosphate reductase (EC 1.17.4.1). Genes: BA177_16250 (A0A193LJ42), BA177_16245 (A0A193LJ95)
  a 2'-deoxyribonucleoside 5'-diphosphate + [thioredoxin]-disulfide + H2O = a ribonucleoside 5'-diphosphate + [thioredoxin]-dithiol [RHEA:23252]
